Organism: Pragia fontium 24613, genome GCF_001026985.1 (Gammaproteobacteria); 3 of 4 orthologous groups of one pathway present.

- ProB, Glutamate 5-kinase (COG0263; EC 2.7.2.11): QQ39_RS12515 (WP_047781534.1, 367 aa)
- ProA, Gamma-glutamyl phosphate reductase (COG0014; EC 1.2.1.41): QQ39_RS12510 (WP_047781533.1, 417 aa)
- ProC, Pyrroline-5-carboxylate reductase (COG0345; EC 1.5.1.2): QQ39_RS03055 (WP_047779927.1, 272 aa)
Not found in this genome: OCDMu (COG2423)

Pathway or system: Proline biosynthesis.
